Organism: Haloplanus rubicundus. Proteins placed by automatic annotation (unreviewed entries).

Sub-pathway: UMP from uracil
Step 1 of 1: uracil phosphoribosyltransferase (EC 2.4.2.9). Genes: upp (DU500_02320, A0A345DZI5)
  UMP + diphosphate = 5-phospho-alpha-D-ribose 1-diphosphate + uracil [RHEA:13017]

Pathway: UMP biosynthesis via salvage pathway (pyrimidine metabolism) in Haloplanus rubicundus.
